Organism: Winogradskyella eximia. Proteins placed by automatic annotation (unreviewed entries).

Sub-pathway: L-homocysteine from O-succinyl-L-homoserine
Step 1 of 1. Genes: metZ (DFQ10_103177, A0A3D9H4V9)
  O-succinyl-L-homoserine + hydrogen sulfide = L-homocysteine + succinate [RHEA:27826]

Sub-pathway: L-homoserine from L-aspartate
Step 1 of 3: aspartate kinase (EC 2.7.2.4). Genes: DFQ10_103205 (A0A3D9H4S0)
  L-aspartate + ATP = 4-phospho-L-aspartate + ADP [RHEA:23776]
Step 1 of 3: aspartate kinase (EC 2.7.2.4); homoserine dehydrogenase (EC 1.1.1.3). Genes: DFQ10_102321 (A0A3D9H7K0)
  L-aspartate + ATP = 4-phospho-L-aspartate + ADP [RHEA:23776]
  L-homoserine + NAD(+) = L-aspartate 4-semialdehyde + NADH + H(+) [RHEA:15757]
  L-homoserine + NADP(+) = L-aspartate 4-semialdehyde + NADPH + H(+) [RHEA:15761]
Step 2 of 3: aspartate-semialdehyde dehydrogenase (EC 1.2.1.11). Genes: asd (DFQ10_10144, A0A3D9HB89)
  L-aspartate 4-semialdehyde + phosphate + NADP(+) = 4-phospho-L-aspartate + NADPH + H(+) [RHEA:24284]

Sub-pathway: L-methionine from L-homocysteine (MetH route)
Step 1 of 1: methionine synthase (EC 2.1.1.13). Genes: DFQ10_103180 (A0A3D9H4P8)
  (6S)-5-methyl-5,6,7,8-tetrahydrofolate + L-homocysteine = (6S)-5,6,7,8-tetrahydrofolate + L-methionine [RHEA:11172]

Pathway: L-methionine biosynthesis via de novo pathway (amino-acid biosynthesis) in Winogradskyella eximia.
